IMP biosynthesis via de novo pathway in Flavobacterium crocinum

Class: Purine metabolism. Proteins placed by automatic annotation (unreviewed entries).

Sub-pathway: IMP from 5-formamido-1-(5-phospho-D-ribosyl)imidazole-4-carboxamide
Step 1 of 1: IMP cyclohydrolase (EC 3.5.4.10); phosphoribosylaminoimidazolecarboxamide formyltransferase (EC 2.1.2.3). Genes: purH (HYN56_07570, A0A2S1YJ99)
  IMP + H2O = 5-formamido-1-(5-phospho-D-ribosyl)imidazole-4-carboxamide [RHEA:18445]
  (6R)-10-formyltetrahydrofolate + 5-amino-1-(5-phospho-beta-D-ribosyl)imidazole-4-carboxamide = 5-formamido-1-(5-phospho-D-ribosyl)imidazole-4-carboxamide + (6S)-5,6,7,8-tetrahydrofolate [RHEA:22192]

Sub-pathway: N(1)-(5-phospho-D-ribosyl)glycinamide from 5-phospho-alpha-D-ribose 1-diphosphate
Step 2 of 2: phosphoribosylamine--glycine ligase (EC 6.3.4.13). Genes: purD (HYN56_05305, A0A2S1YI02)
  5-phospho-beta-D-ribosylamine + glycine + ATP = N(1)-(5-phospho-beta-D-ribosyl)glycinamide + ADP + phosphate + H(+) [RHEA:17453]

Sub-pathway: N(2)-formyl-N(1)-(5-phospho-D-ribosyl)glycinamide from N(1)-(5-phospho-D-ribosyl)glycinamide (10-formyl THF route)
Step 1 of 1: phosphoribosylglycinamide formyltransferase 1 (EC 2.1.2.2). Genes: purN (HYN56_05830, A0A2S1YI74)
  N(1)-(5-phospho-beta-D-ribosyl)glycinamide + (6R)-10-formyltetrahydrofolate = N(2)-formyl-N(1)-(5-phospho-beta-D-ribosyl)glycinamide + (6S)-5,6,7,8-tetrahydrofolate + H(+) [RHEA:15053]

Sub-pathway: N(2)-formyl-N(1)-(5-phospho-D-ribosyl)glycinamide from N(1)-(5-phospho-D-ribosyl)glycinamide (formate route)
Step 1 of 1: phosphoribosylglycinamide formyltransferase 2 (EC 6.3.1.21). Genes: purT (HYN56_09175, A0A2S1YK53)
  N(1)-(5-phospho-beta-D-ribosyl)glycinamide + formate + ATP = N(2)-formyl-N(1)-(5-phospho-beta-D-ribosyl)glycinamide + ADP + phosphate + H(+) [RHEA:24829]

Sub-pathway: 5-amino-1-(5-phospho-D-ribosyl)imidazole from N(2)-formyl-N(1)-(5-phospho-D-ribosyl)glycinamide
Step 1 of 2: phosphoribosylformylglycinamidine synthase (EC 6.3.5.3). Genes: purL (HYN56_23105, A0A2S1YSB0)
  N(2)-formyl-N(1)-(5-phospho-beta-D-ribosyl)glycinamide + L-glutamine + ATP + H2O = 2-formamido-N(1)-(5-O-phospho-beta-D-ribosyl)acetamidine + L-glutamate + ADP + phosphate + H(+) [RHEA:17129]
Step 2 of 2: phosphoribosylformylglycinamidine cyclo-ligase (EC 6.3.3.1). Genes: HYN56_12850 (A0A2S1YLY8)
  2-formamido-N(1)-(5-O-phospho-beta-D-ribosyl)acetamidine + ATP = 5-amino-1-(5-phospho-beta-D-ribosyl)imidazole + ADP + phosphate + H(+) [RHEA:23032]

Sub-pathway: 5-amino-1-(5-phospho-D-ribosyl)imidazole-4-carboxylate from 5-amino-1-(5-phospho-D-ribosyl)imidazole (N5-CAIR route)
Step 1 of 2: 5-(carboxyamino)imidazole ribonucleotide synthase (EC 6.3.4.18). Genes: purK (HYN56_02200, A0A2S1YGC1)
  5-amino-1-(5-phospho-beta-D-ribosyl)imidazole + hydrogencarbonate + ATP = 5-carboxyamino-1-(5-phospho-D-ribosyl)imidazole + ADP + phosphate + 2 H(+) [RHEA:19317]
Step 2 of 2: 5-(carboxyamino)imidazole ribonucleotide mutase (EC 5.4.99.18). Genes: purE (HYN56_02215, A0A2S1YGD3)
  5-carboxyamino-1-(5-phospho-D-ribosyl)imidazole + H(+) = 5-amino-1-(5-phospho-D-ribosyl)imidazole-4-carboxylate [RHEA:13193]

Sub-pathway: 5-amino-1-(5-phospho-D-ribosyl)imidazole-4-carboxamide from 5-amino-1-(5-phospho-D-ribosyl)imidazole-4-carboxylate
Step 1 of 2: phosphoribosylaminoimidazolesuccinocarboxamide synthase (EC 6.3.2.6). Genes: purC (HYN56_18700, A0A2S1YQ27)
  5-amino-1-(5-phospho-D-ribosyl)imidazole-4-carboxylate + L-aspartate + ATP = (2S)-2-[5-amino-1-(5-phospho-beta-D-ribosyl)imidazole-4-carboxamido]succinate + ADP + phosphate + 2 H(+) [RHEA:22628]
Step 2 of 2: adenylosuccinate lyase (EC 4.3.2.2). Genes: HYN56_24745 (A0A2S1YTC1)
  N(6)-(1,2-dicarboxyethyl)-AMP = fumarate + AMP [RHEA:16853]
  (2S)-2-[5-amino-1-(5-phospho-beta-D-ribosyl)imidazole-4-carboxamido]succinate = 5-amino-1-(5-phospho-beta-D-ribosyl)imidazole-4-carboxamide + fumarate [RHEA:23920]

Sub-pathway: formate from 10-formyl-5,6,7,8-tetrahydrofolate
Step 1 of 1: formyltetrahydrofolate deformylase (EC 3.5.1.10). Genes: purU (HYN56_12750, A0A2S1YLV5)
  (6R)-10-formyltetrahydrofolate + H2O = (6S)-5,6,7,8-tetrahydrofolate + formate + H(+) [RHEA:19833]
